Pyrimidine biosynthesis in Leclercia adecarboxylata USDA-ARS-USMARC-60222

Genome GCF_001518835.1 (Gammaproteobacteria); 9 of 10 orthologous groups present.

- PyrB, Asparta (COG0540; Hte carbamoyltransferase, catalytic subunit): APT61_RS19905 (WP_032616262.1, 310 aa)
- PyrC, Dihydroorotase (COG0418; EC 3.5.2.3): APT61_RS14140 (WP_059308278.1, 348 aa)
- PyrD, Dihydroorotate dehydrogenase (COG0167; EC 1.3.5.2): APT61_RS14825 (WP_059308350.1, 336 aa)
- PyrE, Orotate phosphoribosyltransferase (COG0461; EC 2.4.2.10): APT61_RS21705 (WP_032615701.1, 213 aa)
- PyrF, Orotidine-5'-phosphate decarboxylase (COG0284; EC 4.1.1.23): APT61_RS09590 (WP_059307717.1, 245 aa)
- Adk, Adenylate kinase (COG0563; EC 2.7.4.3): APT61_RS10820 (WP_059307874.1, 179 aa), APT61_RS17110 (WP_032616878.1, 214 aa)
- PyrH, Uridylate kinase (COG0528; EC 2.7.4.22): APT61_RS18250 (WP_032616613.1, 241 aa)
- Ndk, Nucleoside diphosphate kinase (COG0105; EC 2.7.4.6): APT61_RS06000 (WP_032613104.1, 143 aa)
- PyrG, CTP synthase (UTP-ammonia lyase) (COG0504; EC 6.3.4.2): APT61_RS04630 (WP_032613682.1, 545 aa), APT61_RS13465 (WP_032617674.1, 236 aa)
Not found in this genome: AllB (COG0044)
